Phytoene biosynthesis in Fusarium flagelliforme

Class: Carotenoid biosynthesis. Proteins placed by automatic annotation (unreviewed entries).

Sub-pathway: all-trans-phytoene from geranylgeranyl diphosphate
Step 1 of 1: 15-cis-phytoene synthase (EC 2.5.1.32); lycopene beta-cyclase (EC 5.5.1.19). Genes: FIE12Z_7719 (A0A395MJE1)
  2 (2E,6E,10E)-geranylgeranyl diphosphate = 15-cis-phytoene + 2 diphosphate [RHEA:34475]
  all-trans-lycopene = gamma-carotene [RHEA:32219]
  gamma-carotene = all-trans-beta-carotene [RHEA:32239]
